Pathway: Galactose metabolism - Aerococcus urinae
KEGG pathway aun00052
Organism: Aerococcus urinae (Prokaryotes > Bacteria > Bacilli > Aerococcus)
Projected from a reference pathway through KEGG orthologs, so not all of it need apply to this organism.
Only part of this genome's gene assignments is listed here.
Class: Metabolism > Carbohydrate metabolism

Reactions:
UDP-alpha-D-galactose <=> UDP-glucose. UDP-glucose <=> UDP-alpha-D-galactose (R00291, EC 5.1.3.2). Catalysed by UDP-glucose 4-epimerase: AWM73_06650.
D-Tagatose 6-phosphate <=> D-Tagatose 1,6-bisphosphate. D-Tagatose 6-phosphate + ATP <=> D-Tagatose 1,6-bisphosphate + ADP (R03236, EC 2.7.1.11). Catalysed by 6-phosphofructokinase 1: AWM73_03150.
D-Tagatose 1,6-bisphosphate <=> Glycerone phosphate + D-Glyceraldehyde 3-phosphate (R01069, EC 4.1.2.40). Catalysed by tagatose 1,6-diphosphate aldolase GatY/KbaY: AWM73_07970.
D-Tagatose 6-phosphate <=> D-Tagatose 1,6-bisphosphate. CTP + D-Tagatose 6-phosphate <=> CDP + D-Tagatose 1,6-bisphosphate (R03237, EC 2.7.1.11). Catalysed by 6-phosphofructokinase 1: AWM73_03150.
D-Tagatose 6-phosphate <=> D-Tagatose 1,6-bisphosphate. UTP + D-Tagatose 6-phosphate <=> UDP + D-Tagatose 1,6-bisphosphate (R03238, EC 2.7.1.11). Catalysed by 6-phosphofructokinase 1: AWM73_03150.
D-Tagatose 6-phosphate <=> D-Tagatose 1,6-bisphosphate. ITP + D-Tagatose 6-phosphate <=> IDP + D-Tagatose 1,6-bisphosphate (R03239, EC 2.7.1.11). Catalysed by 6-phosphofructokinase 1: AWM73_03150.
Galactitol => Galactitol 1-phosphate. Galactitol + Protein N(pi)-phospho-L-histidine <=> Galactitol 1-phosphate + Protein histidine (R05570, EC 2.7.1.200). Catalysed by galactitol PTS system EIIA component: AWM73_07935; galactitol PTS system EIIB component: AWM73_07930; galactitol PTS system EIIC component: gatC (AWM73_07925).
alpha-D-Glucose <=> alpha-D-Glucose 6-phosphate. ATP + alpha-D-Glucose <=> ADP + alpha-D-Glucose 6-phosphate (R01786, EC 2.7.1.2). Catalysed by glucokinase: AWM73_02450.
Sucrose => D-Glucose + D-Fructose. Sucrose + H2O <=> D-Fructose + D-Glucose (R00801, EC 3.2.1.26). Catalysed by beta-fructofuranosidase: AWM73_06395.
Raffinose => Melibiose. Raffinose + H2O <=> Melibiose + D-Fructose (R02410, EC 3.2.1.26). Catalysed by beta-fructofuranosidase: AWM73_06395.
Stachyose => D-Gal alpha 1->6D-Gal alpha 1->6D-Glucose. Stachyose + H2O <=> D-Gal alpha 1->6D-Gal alpha 1->6D-Glucose + D-Fructose (R03635, EC 3.2.1.26). Catalysed by beta-fructofuranosidase: AWM73_06395.
D-Glucose 1-phosphate <=> UDP-glucose. UTP + D-Glucose 1-phosphate <=> Diphosphate + UDP-glucose (R00289, EC 2.7.7.9). Catalysed by UTP--glucose-1-phosphate uridylyltransferase: AWM73_06280, AWM73_07745.
D-Glucose 1-phosphate <=> alpha-D-Glucose 6-phosphate (R00959, EC 5.4.2.2). Catalysed by phosphoglucomutase: AWM73_07720.
